Gluconeogenesis in Paraburkholderia caffeinitolerans

Class: Carbohydrate biosynthesis. Proteins placed by automatic annotation (unreviewed entries).

Member: phosphoenolpyruvate carboxykinase (GTP) (EC 4.1.1.32). Genes: pckG (LMG28688_01191, A0A6J5FMF2)
  oxaloacetate + GTP = phosphoenolpyruvate + GDP + CO2 [RHEA:10388]
Member: pyruvate, water dikinase (EC 2.7.9.2). Genes: ppsA_1 (LMG28688_02814, A0A6J5G0Z3), ppsA_2 (LMG28688_02837, A0A6J5G3W5)
  pyruvate + ATP + H2O = phosphoenolpyruvate + AMP + phosphate + 2 H(+) [RHEA:11364]
Member: glucose-6-phosphate isomerase (EC 5.3.1.9). Genes: pgi (LMG28688_04103, A0A6J5GAF4)
  alpha-D-glucose 6-phosphate = beta-D-fructose 6-phosphate [RHEA:11816]
Member: triose-phosphate isomerase (EC 5.3.1.1). Genes: tpiA (LMG28688_01441, A0A6J5FK49)
  D-glyceraldehyde 3-phosphate = dihydroxyacetone phosphate [RHEA:18585]
Member: pyruvate carboxylase (EC 6.4.1.1). Genes: pycA (LMG28688_05820, A0A6J5GMR4)
  hydrogencarbonate + pyruvate + ATP = oxaloacetate + ADP + phosphate + H(+) [RHEA:20844]
